A KEGG organism pathway
Organism: Cygnus atratus (black swan) (Eukaryotes > Animals > Birds > Anseriformes)
Genes are placed on KEGG's reference pathway by orthology. The organism may not use every step.

## Genes
  CDK7 (118251442): cyclin-dependent kinase 7 isoform X1 [K02202; EC 2.7.11.22, 2.7.11.23]
  TBP (118243883): transcription initiation factor TFIID TATA-box-binding protein [K03120]
  TBPL1 (118244134): transcription initiation factor TFIID TATA-box-binding protein [K03120]
  TBPL2 (118250350): transcription initiation factor TFIID TATA-box-binding protein [K03120]
  GTF2I (118254215): LOW QUALITY PROTEIN: general transcription factor II-I [K03121]
  GTF2A1 (118244396): transcription initiation factor TFIIA large subunit [K03122]
  GTF2A2 (118251694): transcription initiation factor TFIIA small subunit [K03123]
  GTF2B (118243320): transcription initiation factor TFIIB [K03124]
  TAF1 (118245317): transcription initiation factor TFIID subunit 1 isoform X1 [K03125; EC 2.3.1.48, 2.7.11.1]
  TAF12 (118257319): transcription initiation factor TFIID subunit 12 [K03126]
  TAF13 (118244894): transcription initiation factor TFIID subunit 13 [K03127]
  TAF2 (118252740): transcription initiation factor TFIID subunit 2 isoform X1 [K03128]
  118246440: transcription initiation factor TFIID subunit 4-like [K03129]
  TAF4 (118248750): transcription initiation factor TFIID subunit 4 isoform X1 [K03129]
  TAF4B (118256769): LOW QUALITY PROTEIN: transcription initiation factor TFIID subunit 4B [K03129]
  TAF5L (118243933): TAF5-like RNA polymerase II p300/CBP-associated factor-associated factor 65 kDa subunit 5L [K03130]
  TAF5 (118248706): transcription initiation factor TFIID subunit 5 [K03130]
  TAF6L (118261550): TAF6-like RNA polymerase II p300/CBP-associated factor-associated factor 65 kDa subunit 6L isoform X1 [K03131]
  TAF7L (118245482): transcription initiation factor TFIID subunit 7-like [K03132]
  TAF10 (118259802): transcription initiation factor TFIID subunit 10 [K03134]
  TAF11 (118259498): transcription initiation factor TFIID subunit 11 [K03135]
  GTF2E1 (118244882): transcription initiation factor TFIIE subunit alpha [K03136]
  118245598: transcription initiation factor TFIIE subunit alpha [K03136]
  GTF2E2 (118244249): transcription initiation factor TFIIE subunit beta [K03137]
  GTF2F2 (118251319): transcription initiation factor TFIIF subunit beta [K03139; EC 5.6.2.-]
  GTF2H1 (118244405): general transcription factor IIH subunit 1 [K03141]
  GTF2H2 (118259472): general transcription factor IIH subunit 2 [K03142]
  GTF2H3 (118257215): general transcription factor IIH subunit 3 isoform X1 [K03143]
  CCNH (118256326): cyclin-H isoform X1 [K06634]
  MNAT1 (118250213): CDK-activating kinase assembly factor MAT1 [K10842]
  ERCC3 (118259873): general transcription and DNA repair factor IIH helicase subunit XPB [K10843; EC 5.6.2.4]
  GTF2H5 (118243965): general transcription factor IIH subunit 5 [K10845]
  TAF9B (118245573): transcription initiation factor TFIID subunit 9 [K14535]
  TAF8 (118255259): transcription initiation factor TFIID subunit 8 [K14649]
  TAF3 (118249461): transcription initiation factor TFIID subunit 3 [K14650]
  TAF15 (118254082): transcription initiation factor TFIID subunit 15 [K14651]

Name of this pathway: Basal transcription factors - Cygnus atratus (black swan)
KEGG pathway cata03022
Class: Genetic Information Processing > Transcription
